Organism: Paranoxybacillus vitaminiphilus. Proteins placed by automatic annotation (unreviewed entries).

Other members. Genes: B0I26_10627 (A0A327YG19)

Pathway: ubiquinone biosynthesis (cofactor biosynthesis) in Paranoxybacillus vitaminiphilus.
